EMBL GEMs Mobilicoccus pelagius NBRC 104925: Fatty acid activation
Organism: Mobilicoccus pelagius NBRC 104925
3 reactions and 5 genes.
The model file names no subsystems; reactions are grouped by the subsystem or pathway that their identifiers have in BiGG, VMH, KEGG or MetaCyc, so a group may be only a fragment of its pathway.

reaction | equation | compartment | EC | gene rule | PMID
FACOAL160: Fatty acid  CoA ligase  hexadecanoate | ATP + CoA + Hexadecanoate (n-C16:0) => AMP + Palmitoyl-CoA (n-C16:0CoA) + Diphosphate | cytosol | 6.2.1.3 | WP_009480872.1 or WP_009481919.1 or WP_009482865.1 or WP_009760552.1 or WP_083841730.1 | -
FACOAL161: Fatty acid  CoA ligase  hexadecenoate | ATP + CoA + Hexadecenoate (n-C16:1) => AMP + Hexadecenoyl-CoA (n-C16:1CoA) + Diphosphate | cytosol | - | WP_009480872.1 or WP_009482865.1 or WP_009760552.1 | -
FACOAL181: Fatty acid  CoA ligase  octadecenoate | ATP + CoA + Octadecenoate (n-C18:1) => AMP + Octadecenoyl-CoA (n-C18:1CoA) + Diphosphate | cytosol | - | WP_009480872.1 or WP_009482865.1 or WP_009760552.1 | -